Organism: Fragaria vesca
Source: PlantRegMap
Method: promoter motif matches that lie in conserved elements or pass the FunTFBS conservation filter

Targets with a functional binding site (FunTFBS) (8):
gene15299-v1.0-hybrid, gene23561-v1.0-hybrid, gene09573-v1.0-hybrid, gene21861-v1.0-hybrid, gene05071-v1.0-hybrid, gene23805-v1.0-hybrid, gene11227-v1.0-hybrid, gene05722-v1.0-hybrid

Targets with a motif in a conserved element (91):
gene00416-v1.0-hybrid, gene00699-v1.0-hybrid, gene00700-v1.0-hybrid, gene00899-v1.0-hybrid, gene01521-v1.0-hybrid, gene01689-v1.0-hybrid, gene02212-v1.0-hybrid, gene02497-v1.0-hybrid, gene04319-v1.0-hybrid, gene04320-v1.0-hybrid, gene04328-v1.0-hybrid, gene04430-v1.0-hybrid, gene04494-v1.0-hybrid, gene04523-v1.0-hybrid, gene05557-v1.0-hybrid, gene06116-v1.0-hybrid, gene07031-v1.0-hybrid, gene07503-v1.0-hybrid, gene07926-v1.0-hybrid, gene07981-v1.0-hybrid, gene08162-v1.0-hybrid, gene08199-v1.0-hybrid, gene08769-v1.0-hybrid, gene08780-v1.0-hybrid, gene09071-v1.0-hybrid,
gene09074-v1.0-hybrid, gene09435-v1.0-hybrid, gene09436-v1.0-hybrid, gene09635-v1.0-hybrid, gene09834-v1.0-hybrid, gene10384-v1.0-hybrid, gene10473-v1.0-hybrid, gene11343-v1.0-hybrid, gene11884-v1.0-hybrid, gene12459-v1.0-hybrid, gene12578-v1.0-hybrid, gene13030-v1.0-hybrid, gene13326-v1.0-hybrid, gene13489-v1.0-hybrid, gene13516-v1.0-hybrid, gene13850-v1.0-hybrid, gene15194-v1.0-hybrid, gene15316-v1.0-hybrid, gene15861-v1.0-hybrid, gene16260-v1.0-hybrid, gene16533-v1.0-hybrid, gene16830-v1.0-hybrid, gene16841-v1.0-hybrid, gene17112-v1.0-hybrid, gene17648-v1.0-hybrid,
gene17793-v1.0-hybrid, gene18069-v1.0-hybrid, gene18328-v1.0-hybrid, gene18444-v1.0-hybrid, gene19004-v1.0-hybrid, gene19342-v1.0-hybrid, gene20284-v1.0-hybrid, gene20686-v1.0-hybrid, gene20776-v1.0-hybrid, gene20798-v1.0-hybrid, gene22910-v1.0-hybrid, gene23039-v1.0-hybrid, gene23066-v1.0-hybrid, gene23964-v1.0-hybrid, gene23965-v1.0-hybrid, gene25055-v1.0-hybrid, gene25264-v1.0-hybrid, gene26179-v1.0-hybrid, gene26190-v1.0-hybrid, gene26665-v1.0-hybrid, gene26666-v1.0-hybrid, gene27001-v1.0-hybrid, gene27134-v1.0-hybrid, gene27196-v1.0-hybrid, gene27359-v1.0-hybrid,
gene27360-v1.0-hybrid, gene27440-v1.0-hybrid, gene27914-v1.0-hybrid, gene28123-v1.0-hybrid, gene28124-v1.0-hybrid, gene28394-v1.0-hybrid, gene28458-v1.0-hybrid, gene28622-v1.0-hybrid, gene28639-v1.0-hybrid, gene28767-v1.0-hybrid, gene29709-v1.0-hybrid, gene30921-v1.0-hybrid, gene31783-v1.0-hybrid, gene32700-v1.0-hybrid, gene33962-v1.0-hybrid, gene34772-v1.0-hybrid

Regulon: gene23561-v1.0-hybrid targets
